Regulon: Lus10023633.g targets
Species: Linum usitatissimum
Database: PlantRegMap
Method: promoter motif matches that lie in conserved elements or pass the FunTFBS conservation filter

Targets with a functional binding site (FunTFBS) (936):
Lus10000315.g, Lus10000421.g, Lus10000440.g, Lus10000484.g, Lus10000509.g, Lus10000563.g, Lus10000590.g, Lus10000591.g, Lus10000597.g, Lus10000599.g, Lus10000670.g, Lus10000722.g, Lus10000723.g, Lus10000822.g, Lus10000844.g, Lus10000853.g, Lus10000924.g, Lus10000959.g, Lus10000965.g, Lus10000968.g, Lus10000986.g, Lus10001002.g, Lus10001004.g, Lus10001234.g, Lus10001265.g,
Lus10001288.g, Lus10001312.g, Lus10001481.g, Lus10001663.g, Lus10001760.g, Lus10001763.g, Lus10001781.g, Lus10001782.g, Lus10001811.g, Lus10001837.g, Lus10001878.g, Lus10002186.g, Lus10002206.g, Lus10002221.g, Lus10002298.g, Lus10002387.g, Lus10002416.g, Lus10002441.g, Lus10002482.g, Lus10002588.g, Lus10002753.g, Lus10002774.g, Lus10002787.g, Lus10002814.g, Lus10002835.g,
Lus10002843.g, Lus10002861.g, Lus10002962.g, Lus10003008.g, Lus10003030.g, Lus10003073.g, Lus10003144.g, Lus10003199.g, Lus10003211.g, Lus10003254.g, Lus10003292.g, Lus10003338.g, Lus10003373.g, Lus10003512.g, Lus10003536.g, Lus10003619.g, Lus10003648.g, Lus10003657.g, Lus10003715.g, Lus10003788.g, Lus10003872.g, Lus10003958.g, Lus10003959.g, Lus10003967.g, Lus10003977.g,
Lus10004065.g, Lus10004091.g, Lus10004102.g, Lus10004156.g, Lus10004228.g, Lus10004283.g, Lus10004291.g, Lus10004312.g, Lus10004419.g, Lus10004454.g, Lus10004460.g, Lus10004463.g, Lus10004543.g, Lus10004604.g, Lus10004642.g, Lus10004657.g, Lus10004695.g, Lus10004790.g, Lus10004791.g, Lus10004938.g, Lus10004978.g, Lus10005019.g, Lus10005034.g, Lus10005060.g, Lus10005068.g,
Lus10005106.g, Lus10005110.g, Lus10005111.g, Lus10005112.g, Lus10005116.g, Lus10005145.g, Lus10005154.g, Lus10005175.g, Lus10005216.g, Lus10005242.g, Lus10005244.g, Lus10005342.g, Lus10005347.g, Lus10005377.g, Lus10005394.g, Lus10005450.g, Lus10005518.g, Lus10005519.g, Lus10005597.g, Lus10005668.g, Lus10005743.g, Lus10005857.g, Lus10005892.g, Lus10005975.g, Lus10006093.g,
Lus10006133.g, Lus10006224.g, Lus10006304.g, Lus10006313.g, Lus10006314.g, Lus10006345.g, Lus10006385.g, Lus10006470.g, Lus10006551.g, Lus10006580.g, Lus10006590.g, Lus10006640.g, Lus10006664.g, Lus10006749.g, Lus10006819.g, Lus10006871.g, Lus10007021.g, Lus10007029.g, Lus10007037.g, Lus10007123.g, Lus10007150.g, Lus10007244.g, Lus10007253.g, Lus10007294.g, Lus10007495.g,
Lus10007581.g, Lus10007617.g, Lus10007620.g, Lus10007743.g, Lus10007771.g, Lus10007781.g, Lus10007792.g, Lus10007817.g, Lus10007865.g, Lus10007886.g, Lus10007901.g, Lus10007907.g, Lus10007930.g, Lus10007952.g, Lus10007954.g, Lus10007963.g, Lus10007965.g, Lus10008025.g, Lus10008154.g, Lus10008166.g, Lus10008259.g, Lus10008316.g, Lus10008400.g, Lus10008458.g, Lus10008475.g,
Lus10008595.g, Lus10008605.g, Lus10008628.g, Lus10008630.g, Lus10008660.g, Lus10008723.g, Lus10008782.g, Lus10008800.g, Lus10008817.g, Lus10008819.g, Lus10008821.g, Lus10008842.g, Lus10008872.g, Lus10008886.g, Lus10008900.g, Lus10008990.g, Lus10009018.g, Lus10009021.g, Lus10009022.g, Lus10009051.g, Lus10009059.g, Lus10009123.g, Lus10009134.g, Lus10009155.g, Lus10009156.g,
Lus10009182.g, Lus10009244.g, Lus10009265.g, Lus10009301.g, Lus10009305.g, Lus10009309.g, Lus10009416.g, Lus10009451.g, Lus10009453.g, Lus10009458.g, Lus10009539.g, Lus10009614.g, Lus10009654.g, Lus10009656.g, Lus10009659.g, Lus10009660.g, Lus10009683.g, Lus10009686.g, Lus10009715.g, Lus10009778.g, Lus10009834.g, Lus10009855.g, Lus10009878.g, Lus10009952.g, Lus10010007.g,
Lus10010142.g, Lus10010150.g, Lus10010193.g, Lus10010238.g, Lus10010271.g, Lus10010285.g, Lus10010335.g, Lus10010442.g, Lus10010447.g, Lus10010481.g, Lus10010482.g, Lus10010669.g, Lus10010821.g, Lus10010858.g, Lus10010872.g, Lus10011016.g, Lus10011020.g, Lus10011022.g, Lus10011062.g, Lus10011076.g, Lus10011098.g, Lus10011135.g, Lus10011153.g, Lus10011154.g, Lus10011171.g,
Lus10011270.g, Lus10011346.g, Lus10011483.g, Lus10011499.g, Lus10011502.g, Lus10011506.g, Lus10011510.g, Lus10011577.g, Lus10011590.g, Lus10011711.g, Lus10011712.g, Lus10011739.g, Lus10011765.g, Lus10011800.g, Lus10011850.g, Lus10011851.g, Lus10011857.g, Lus10011892.g, Lus10011918.g, Lus10011999.g, Lus10012051.g, Lus10012104.g, Lus10012190.g, Lus10012217.g, Lus10012231.g,
Lus10012268.g, Lus10012275.g, Lus10012344.g, Lus10012350.g, Lus10012371.g, Lus10012481.g, Lus10012517.g, Lus10012518.g, Lus10012586.g, Lus10012664.g, Lus10012673.g, Lus10012678.g, Lus10012713.g, Lus10012723.g, Lus10012775.g, Lus10012782.g, Lus10012808.g, Lus10012814.g, Lus10012826.g, Lus10012827.g, Lus10012861.g, Lus10012909.g, Lus10012941.g, Lus10012944.g, Lus10013064.g,
Lus10013124.g, Lus10013293.g, Lus10013295.g, Lus10013327.g, Lus10013331.g, Lus10013338.g, Lus10013349.g, Lus10013350.g, Lus10013352.g, Lus10013358.g, Lus10013385.g, Lus10013460.g, Lus10013493.g, Lus10013691.g, Lus10013717.g, Lus10013834.g, Lus10013849.g, Lus10013918.g, Lus10013931.g, Lus10013951.g, Lus10013977.g, Lus10014004.g, Lus10014037.g, Lus10014038.g, Lus10014042.g,
Lus10014092.g, Lus10014118.g, Lus10014157.g, Lus10014191.g, Lus10014234.g, Lus10014239.g, Lus10014319.g, Lus10014321.g, Lus10014381.g, Lus10014393.g, Lus10014396.g, Lus10014464.g, Lus10014638.g, Lus10014659.g, Lus10014761.g, Lus10014764.g, Lus10014765.g, Lus10014821.g, Lus10014850.g, Lus10014944.g, Lus10014978.g, Lus10015004.g, Lus10015080.g, Lus10015104.g, Lus10015138.g,
Lus10015161.g, Lus10015164.g, Lus10015219.g, Lus10015279.g, Lus10015366.g, Lus10015434.g, Lus10015435.g, Lus10015479.g, Lus10015522.g, Lus10015529.g, Lus10015572.g, Lus10015622.g, Lus10015624.g, Lus10015687.g, Lus10015719.g, Lus10015794.g, Lus10015800.g, Lus10015807.g, Lus10015819.g, Lus10015856.g, Lus10015909.g, Lus10015912.g, Lus10015921.g, Lus10015944.g, Lus10015993.g,
Lus10016009.g, Lus10016022.g, Lus10016140.g, Lus10016217.g, Lus10016361.g, Lus10016419.g, Lus10016483.g, Lus10016634.g, Lus10016736.g, Lus10016787.g, Lus10016790.g, Lus10016797.g, Lus10016820.g, Lus10016821.g, Lus10016930.g, Lus10017041.g, Lus10017084.g, Lus10017128.g, Lus10017165.g, Lus10017193.g, Lus10017194.g, Lus10017317.g, Lus10017385.g, Lus10017464.g, Lus10017476.g,
Lus10017478.g, Lus10017482.g, Lus10017490.g, Lus10017493.g, Lus10017537.g, Lus10017568.g, Lus10017681.g, Lus10017859.g, Lus10017892.g, Lus10018024.g, Lus10018087.g, Lus10018109.g, Lus10018145.g, Lus10018212.g, Lus10018213.g, Lus10018248.g, Lus10018322.g, Lus10018345.g, Lus10018393.g, Lus10018396.g, Lus10018400.g, Lus10018410.g, Lus10018412.g, Lus10018479.g, Lus10018615.g,
Lus10018678.g, Lus10018679.g, Lus10018694.g, Lus10018765.g, Lus10018769.g, Lus10018801.g, Lus10018805.g, Lus10018815.g, Lus10018894.g, Lus10019037.g, Lus10019038.g, Lus10019072.g, Lus10019240.g, Lus10019277.g, Lus10019323.g, Lus10019410.g, Lus10019492.g, Lus10019628.g, Lus10019646.g, Lus10019651.g, Lus10019667.g, Lus10019763.g, Lus10019764.g, Lus10019776.g, Lus10019814.g,
Lus10019822.g, Lus10019830.g, Lus10019854.g, Lus10019897.g, Lus10019902.g, Lus10019920.g, Lus10020047.g, Lus10020068.g, Lus10020098.g, Lus10020242.g, Lus10020245.g, Lus10020265.g, Lus10020289.g, Lus10020290.g, Lus10020307.g, Lus10020385.g, Lus10020456.g, Lus10020462.g, Lus10020478.g, Lus10020627.g, Lus10020655.g, Lus10020862.g, Lus10020898.g, Lus10020914.g, Lus10020947.g,
Lus10020950.g, Lus10021090.g, Lus10021159.g, Lus10021238.g, Lus10021266.g, Lus10021295.g, Lus10021304.g, Lus10021362.g, Lus10021427.g, Lus10021473.g, Lus10021495.g, Lus10021631.g, Lus10021754.g, Lus10021769.g, Lus10021790.g, Lus10021815.g, Lus10021861.g, Lus10021872.g, Lus10021892.g, Lus10021901.g, Lus10021903.g, Lus10021946.g, Lus10021947.g, Lus10021987.g, Lus10021996.g,
Lus10022001.g, Lus10022016.g, Lus10022045.g, Lus10022085.g, Lus10022099.g, Lus10022133.g, Lus10022200.g, Lus10022290.g, Lus10022300.g, Lus10022301.g, Lus10022352.g, Lus10022356.g, Lus10022406.g, Lus10022431.g, Lus10022445.g, Lus10022546.g, Lus10022675.g, Lus10022699.g, Lus10022718.g, Lus10022752.g, Lus10022763.g, Lus10022788.g, Lus10022789.g, Lus10022849.g, Lus10022918.g,
Lus10022948.g, Lus10023121.g, Lus10023141.g, Lus10023144.g, Lus10023182.g, Lus10023205.g, Lus10023222.g, Lus10023229.g, Lus10023237.g, Lus10023303.g, Lus10023305.g, Lus10023316.g, Lus10023338.g, Lus10023355.g, Lus10023466.g, Lus10023467.g, Lus10023515.g, Lus10023526.g, Lus10023573.g, Lus10023631.g, Lus10023667.g, Lus10023687.g, Lus10023696.g, Lus10023705.g, Lus10023719.g,
Lus10023800.g, Lus10023801.g, Lus10023840.g, Lus10023871.g, Lus10023948.g, Lus10023949.g, Lus10024144.g, Lus10024160.g, Lus10024169.g, Lus10024204.g, Lus10024264.g, Lus10024508.g, Lus10024625.g, Lus10024643.g, Lus10024652.g, Lus10024655.g, Lus10024663.g, Lus10024667.g, Lus10024692.g, Lus10024718.g, Lus10024738.g, Lus10024768.g, Lus10024769.g, Lus10024799.g, Lus10024982.g,
Lus10024989.g, Lus10025026.g, Lus10025059.g, Lus10025149.g, Lus10025240.g, Lus10025324.g, Lus10025420.g, Lus10025421.g, Lus10025443.g, Lus10025469.g, Lus10025502.g, Lus10025509.g, Lus10025518.g, Lus10025548.g, Lus10025605.g, Lus10025688.g, Lus10025758.g, Lus10025801.g, Lus10025934.g, Lus10025952.g, Lus10026027.g, Lus10026101.g, Lus10026388.g, Lus10026404.g, Lus10026548.g,
Lus10026565.g, Lus10026567.g, Lus10026609.g, Lus10026614.g, Lus10026670.g, Lus10026672.g, Lus10026699.g, Lus10026729.g, Lus10026980.g, Lus10027046.g, Lus10027098.g, Lus10027152.g, Lus10027189.g, Lus10027255.g, Lus10027281.g, Lus10027282.g, Lus10027304.g, Lus10027358.g, Lus10027390.g, Lus10027398.g, Lus10027457.g, Lus10027467.g, Lus10027480.g, Lus10027662.g, Lus10027669.g,
Lus10027748.g, Lus10027755.g, Lus10027783.g, Lus10027786.g, Lus10027803.g, Lus10027804.g, Lus10027812.g, Lus10027863.g, Lus10027868.g, Lus10027886.g, Lus10027964.g, Lus10027990.g, Lus10028016.g, Lus10028065.g, Lus10028255.g, Lus10028282.g, Lus10028393.g, Lus10028409.g, Lus10028429.g, Lus10028453.g, Lus10028497.g, Lus10028511.g, Lus10028583.g, Lus10028589.g, Lus10028591.g,
Lus10028592.g, Lus10028593.g, Lus10028615.g, Lus10028627.g, Lus10028657.g, Lus10028671.g, Lus10028676.g, Lus10028699.g, Lus10028787.g, Lus10028801.g, Lus10028806.g, Lus10028818.g, Lus10029071.g, Lus10029095.g, Lus10029099.g, Lus10029194.g, Lus10029204.g, Lus10029240.g, Lus10029326.g, Lus10029536.g, Lus10029582.g, Lus10029624.g, Lus10029637.g, Lus10029760.g, Lus10029778.g,
Lus10029839.g, Lus10029870.g, Lus10029925.g, Lus10029974.g, Lus10029995.g, Lus10030012.g, Lus10030129.g, Lus10030164.g, Lus10030165.g, Lus10030243.g, Lus10030301.g, Lus10030312.g, Lus10030358.g, Lus10030377.g, Lus10030379.g, Lus10030389.g, Lus10030449.g, Lus10030454.g, Lus10030455.g, Lus10030526.g, Lus10030809.g, Lus10030817.g, Lus10030819.g, Lus10030820.g, Lus10030879.g,
Lus10030951.g, Lus10031013.g, Lus10031017.g, Lus10031240.g, Lus10031321.g, Lus10031345.g, Lus10031462.g, Lus10031502.g, Lus10031518.g, Lus10031529.g, Lus10031630.g, Lus10031679.g, Lus10031709.g, Lus10031826.g, Lus10031892.g, Lus10031953.g, Lus10031986.g, Lus10032191.g, Lus10032231.g, Lus10032277.g, Lus10032297.g, Lus10032504.g, Lus10032545.g, Lus10032594.g, Lus10032613.g,
Lus10032725.g, Lus10032739.g, Lus10032787.g, Lus10032796.g, Lus10032906.g, Lus10033056.g, Lus10033061.g, Lus10033129.g, Lus10033232.g, Lus10033331.g, Lus10033344.g, Lus10033380.g, Lus10033412.g, Lus10033433.g, Lus10033478.g, Lus10033505.g, Lus10033513.g, Lus10033573.g, Lus10033591.g, Lus10034065.g, Lus10034095.g, Lus10034113.g, Lus10034119.g, Lus10034137.g, Lus10034201.g,
Lus10034298.g, Lus10034334.g, Lus10034346.g, Lus10034347.g, Lus10034373.g, Lus10034606.g, Lus10034633.g, Lus10034643.g, Lus10034748.g, Lus10034830.g, Lus10034844.g, Lus10034940.g, Lus10034944.g, Lus10034966.g, Lus10035036.g, Lus10035067.g, Lus10035071.g, Lus10035174.g, Lus10035207.g, Lus10035275.g, Lus10035315.g, Lus10035331.g, Lus10035337.g, Lus10035350.g, Lus10035361.g,
Lus10035409.g, Lus10035411.g, Lus10035413.g, Lus10035458.g, Lus10035477.g, Lus10035513.g, Lus10035537.g, Lus10035545.g, Lus10035570.g, Lus10035599.g, Lus10035602.g, Lus10035607.g, Lus10035686.g, Lus10035693.g, Lus10035758.g, Lus10035768.g, Lus10035990.g, Lus10036289.g, Lus10036484.g, Lus10036498.g, Lus10036533.g, Lus10036552.g, Lus10036605.g, Lus10036647.g, Lus10036731.g,
Lus10036766.g, Lus10036767.g, Lus10036840.g, Lus10036886.g, Lus10036916.g, Lus10037069.g, Lus10037096.g, Lus10037134.g, Lus10037201.g, Lus10037231.g, Lus10037250.g, Lus10037284.g, Lus10037303.g, Lus10037424.g, Lus10037470.g, Lus10037504.g, Lus10037611.g, Lus10037676.g, Lus10037708.g, Lus10037711.g, Lus10037855.g, Lus10037893.g, Lus10037901.g, Lus10037932.g, Lus10037992.g,
Lus10038006.g, Lus10038214.g, Lus10038215.g, Lus10038235.g, Lus10038256.g, Lus10038355.g, Lus10038451.g, Lus10038665.g, Lus10038742.g, Lus10038757.g, Lus10038758.g, Lus10038795.g, Lus10038847.g, Lus10038867.g, Lus10038886.g, Lus10038888.g, Lus10038945.g, Lus10038963.g, Lus10038996.g, Lus10039061.g, Lus10039101.g, Lus10039116.g, Lus10039222.g, Lus10039236.g, Lus10039265.g,
Lus10039294.g, Lus10039295.g, Lus10039299.g, Lus10039322.g, Lus10039386.g, Lus10039525.g, Lus10039527.g, Lus10039599.g, Lus10039618.g, Lus10039632.g, Lus10039797.g, Lus10039856.g, Lus10039930.g, Lus10039932.g, Lus10039972.g, Lus10040030.g, Lus10040038.g, Lus10040096.g, Lus10040140.g, Lus10040147.g, Lus10040206.g, Lus10040234.g, Lus10040304.g, Lus10040319.g, Lus10040418.g,
Lus10040425.g, Lus10040458.g, Lus10040512.g, Lus10040667.g, Lus10040684.g, Lus10040692.g, Lus10040693.g, Lus10040757.g, Lus10040780.g, Lus10040808.g, Lus10040847.g, Lus10040870.g, Lus10040881.g, Lus10040910.g, Lus10040942.g, Lus10040944.g, Lus10040960.g, Lus10041079.g, Lus10041174.g, Lus10041186.g, Lus10041204.g, Lus10041291.g, Lus10041343.g, Lus10041359.g, Lus10041377.g,
Lus10041419.g, Lus10041474.g, Lus10041517.g, Lus10041575.g, Lus10041726.g, Lus10041727.g, Lus10041750.g, Lus10041832.g, Lus10041845.g, Lus10041882.g, Lus10041883.g, Lus10041884.g, Lus10041924.g, Lus10041946.g, Lus10041968.g, Lus10042037.g, Lus10042176.g, Lus10042182.g, Lus10042218.g, Lus10042246.g, Lus10042268.g, Lus10042327.g, Lus10042358.g, Lus10042367.g, Lus10042429.g,
Lus10042535.g, Lus10042591.g, Lus10042909.g, Lus10043002.g, Lus10043006.g, Lus10043219.g, Lus10043326.g, Lus10043360.g, Lus10043384.g, Lus10043441.g, Lus10043471.g
